Pathway: Lysine biosynthesis - Shinella sp. HZN7
KEGG pathway shz00300
Organism: Shinella sp. HZN7 (Prokaryotes > Bacteria > Alphaproteobacteria > Shinella)
Genes are placed on KEGG's reference pathway by orthology. The organism may not use every step.
Class: Metabolism > Amino acid metabolism

[Lysine biosynthesis, succinyl-DAP pathway, aspartate => lysine (module M00016, complete in this genome)]
1) L-Aspartate => 4-Phospho-L-aspartate. ATP + L-Aspartate <=> ADP + 4-Phospho-L-aspartate (R00480, EC 2.7.2.4). Catalysed by aspartate kinase: shn_19000.
2) 4-Phospho-L-aspartate => L-Aspartate 4-semialdehyde. L-Aspartate 4-semialdehyde + Orthophosphate + NADP+ <=> 4-Phospho-L-aspartate + NADPH + H+ (R02291, EC 1.2.1.11). Catalysed by aspartate-semialdehyde dehydrogenase: shn_19815.
3) L-Aspartate 4-semialdehyde => (2S,4S)-4-Hydroxy-2,3,4,5-tetrahydrodipicolinate. L-Aspartate 4-semialdehyde + Pyruvate <=> (2S,4S)-4-Hydroxy-2,3,4,5-tetrahydrodipicolinate + H2O (R10147, EC 4.3.3.7). Catalysed by 4-hydroxy-tetrahydrodipicolinate synthase: shn_05925, shn_25360, shn_29880.
4) (2S,4S)-4-Hydroxy-2,3,4,5-tetrahydrodipicolinate => 2,3,4,5-Tetrahydrodipicolinate. 2,3,4,5-Tetrahydrodipicolinate + NAD+ + H2O <=> (2S,4S)-4-Hydroxy-2,3,4,5-tetrahydrodipicolinate + NADH + H+ (R04198, EC 1.17.1.8). Catalysed by 4-hydroxy-tetrahydrodipicolinate reductase: shn_21190. Alternatively: 2,3,4,5-Tetrahydrodipicolinate + NADP+ + H2O <=> (2S,4S)-4-Hydroxy-2,3,4,5-tetrahydrodipicolinate + NADPH + H+ (R04199, EC 1.17.1.8). Catalysed by 4-hydroxy-tetrahydrodipicolinate reductase: shn_21190.
5) 2,3,4,5-Tetrahydrodipicolinate => N-Succinyl-2-L-amino-6-oxoheptanedioate. Succinyl-CoA + 2,3,4,5-Tetrahydrodipicolinate + H2O <=> CoA + N-Succinyl-2-L-amino-6-oxoheptanedioate (R04365, EC 2.3.1.117). Catalysed by 2,3,4,5-tetrahydropyridine-2,6-dicarboxylate N-succinyltransferase: shn_00290.
6) N-Succinyl-2-L-amino-6-oxoheptanedioate <=> N-Succinyl-LL-2,6-diaminoheptanedioate. N-Succinyl-LL-2,6-diaminoheptanedioate + 2-Oxoglutarate <=> N-Succinyl-2-L-amino-6-oxoheptanedioate + L-Glutamate (R04475, EC 2.6.1.17). Catalysed by acetylornithine/N-succinyldiaminopimelate aminotransferase: shn_00560.
7) N-Succinyl-LL-2,6-diaminoheptanedioate => LL-2,6-Diaminoheptanedioate. N-Succinyl-LL-2,6-diaminoheptanedioate + H2O <=> Succinate + LL-2,6-Diaminoheptanedioate (R02734, EC 3.5.1.18). Catalysed by succinyl-diaminopimelate desuccinylase: shn_00280.
8) LL-2,6-Diaminoheptanedioate <=> meso-2,6-Diaminoheptanedioate (R02735, EC 5.1.1.7). Catalysed by diaminopimelate epimerase: shn_18785.
9) meso-2,6-Diaminoheptanedioate => L-Lysine. meso-2,6-Diaminoheptanedioate <=> L-Lysine + CO2 (R00451, EC 4.1.1.20). Catalysed by diaminopimelate decarboxylase: shn_17755, shn_25000.

[Further reactions]
  meso-2,6-Diaminoheptanedioate => UDP-N-acetylmuramoyl-L-alanyl-gamma-D-glutamyl-meso-2,6-diaminopimelate. ATP + UDP-N-acetylmuramoyl-L-alanyl-D-glutamate + meso-2,6-Diaminoheptanedioate <=> ADP + Orthophosphate + UDP-N-acetylmuramoyl-L-alanyl-gamma-D-glutamyl-meso-2,6-diaminopimelate (R02788, EC 6.3.2.13). Catalysed by UDP-N-acetylmuramoyl-L-alanyl-D-glutamate--2,6-diaminopimelate ligase: shn_11765.
  UDP-N-acetylmuramoyl-L-alanyl-gamma-D-glutamyl-meso-2,6-diaminopimelate => UDP-N-acetylmuramoyl-L-alanyl-D-glutamyl-6-carboxy-L-lysyl-D-alanyl-D-alanine. ATP + UDP-N-acetylmuramoyl-L-alanyl-gamma-D-glutamyl-meso-2,6-diaminopimelate + D-Alanyl-D-alanine <=> ADP + Orthophosphate + UDP-N-acetylmuramoyl-L-alanyl-D-glutamyl-6-carboxy-L-lysyl-D-alanyl-D-alanine (R04617, EC 6.3.2.10). Catalysed by UDP-N-acetylmuramoyl-tripeptide--D-alanyl-D-alanine ligase: shn_11760.
  L-Homoserine <=> L-Aspartate 4-semialdehyde. L-Homoserine + NAD+ <=> L-Aspartate 4-semialdehyde + NADH + H+ (R01773, EC 1.1.1.3). Catalysed by homoserine dehydrogenase: shn_08250.
  L-Homoserine <=> L-Aspartate 4-semialdehyde. L-Homoserine + NADP+ <=> L-Aspartate 4-semialdehyde + NADPH + H+ (R01775, EC 1.1.1.3). Catalysed by homoserine dehydrogenase: shn_08250.

[Compounds on the reference map, across all species]
Acetyl-CoA; 2-Oxoglutarate; L-Lysine; L-Aspartate; L-Homoserine; 2-Oxoadipate; L-Aspartate 4-semialdehyde; N6-(L-1,3-Dicarboxypropyl)-L-lysine; LL-2,6-Diaminoheptanedioate; meso-2,6-Diaminoheptanedioate; L-2-Aminoadipate; (R)-2-Hydroxybutane-1,2,4-tricarboxylate; 4-Phospho-L-aspartate; L-2-Amino-6-oxoheptanedioate; 2,3,4,5-Tetrahydrodipicolinate; (Z)-But-1-ene-1,2,4-tricarboxylate; L-2-Aminoadipate 6-semialdehyde; N6-Acetyl-LL-2,6-diaminoheptanedioate; N-Succinyl-LL-2,6-diaminoheptanedioate; N-Succinyl-2-L-amino-6-oxoheptanedioate; UDP-N-acetylmuramoyl-L-alanyl-gamma-D-glutamyl-meso-2,6-diaminopimelate; UDP-N-acetylmuramoyl-L-alanyl-D-glutamyl-6-carboxy-L-lysyl-D-alanyl-D-alanine; alpha-Aminoadipoyl-S-acyl enzyme; N-Acetyl-L-2-amino-6-oxopimelate; L-2-Aminoadipate adenylate; Homoisocitrate; L-Pyrrolysine; LysW-gamma-L-alpha-aminoadipate; LysW-gamma-L-alpha-aminoadipyl 6-phosphate; LysW-gamma-L-alpha-aminoadipate 6-semialdehyde; LysW-gamma-L-lysine; (2S,4S)-4-Hydroxy-2,3,4,5-tetrahydrodipicolinate; (2R,3R)-3-Methylornithine; (2R,3R)-3-Methylornithinyl-N6-lysine; (2R,3R)-3-Methylglutamyl-5-semialdehyde-N6-lysine

[Modules complete in this genome]
  Lysine biosynthesis, succinyl-DAP pathway, aspartate => lysine (M00016)

[Related pathways]
  Glycolysis / Gluconeogenesis; Citrate cycle (TCA cycle); Alanine, aspartate and glutamate metabolism; Glycine, serine and threonine metabolism; Lysine degradation; Peptidoglycan biosynthesis; Pyruvate metabolism
